A KEGG organism pathway
Organism: Nitrosopumilus cobalaminigenes (Prokaryotes > Archaea > Nitrososphaerota > Nitrosopumilus)
Derived from the reference map by orthology, which does not show that the pathway is active here.

Reactions
UDP-glucose <=> UDP-glucuronate. UDP-glucose + H2O + 2 NAD+ <=> UDP-glucuronate + 2 NADH + 2 H+ (R00286, EC 1.1.1.22). Catalysed by UDPglucose 6-dehydrogenase: C5F47_00760.
Xylitol <=> D-Xylulose. Xylitol + NAD+ <=> D-Xylulose + NADH + H+ (R01896, EC 1.1.1.14). Catalysed by L-iditol 2-dehydrogenase: C5F47_03095.

Name of this pathway: Pentose and glucuronate interconversions - Nitrosopumilus cobalaminigenes
KEGG pathway ncl00040
Class: Metabolism > Carbohydrate metabolism
